Organism: Neoaquamicrobium microcysteis. Proteins placed by automatic annotation (unreviewed entries).

Sub-pathway: L-homocysteine from S-adenosyl-L-homocysteine
Step 1 of 1: adenosylhomocysteinase (EC 3.13.2.1). Genes: ahcY (FY036_14450, A0A5D4GW18)
  S-adenosyl-L-homocysteine + H2O = L-homocysteine + adenosine [RHEA:21708]

Pathway: L-homocysteine biosynthesis (amino-acid biosynthesis) in Neoaquamicrobium microcysteis.
